Regulon: LPERR10G14500 targets (part 2 of 4)
Species: Leersia perrieri
Database: PlantRegMap
Method: promoter scan with the factor's binding motif, no further support

Genes with the motif in their promoter, continued:
LPERR05G08820, LPERR02G26540, LPERR08G16970, LPERR08G05950, LPERR06G08260, LPERR02G00750, EPlLPEG00000001367, LPERR02G09440, LPERR04G18050, LPERR02G02990, LPERR11G15130, LPERR08G15960, LPERR12G06520, LPERR11G04230, LPERR04G01150, LPERR01G37270, LPERR08G09590, LPERR02G01550, LPERR06G12740, LPERR12G16280, LPERR04G10180, LPERR03G10840, LPERR06G03890, LPERR06G00810, LPERR10G06780,
LPERR02G25140, LPERR05G00950, LPERR08G19340, LPERR02G11420, LPERR01G03050, LPERR09G11860, LPERR07G18880, LPERR07G15740, LPERR07G06540, LPERR01G23380, LPERR03G09710, LPERR07G22220, LPERR06G04990, LPERR01G39020, LPERR12G09730, LPERR07G08430, LPERR07G04910, LPERR12G17060, LPERR10G08320, LPERR11G08430, LPERR03G11110, LPERR03G23860, LPERR08G10230, LPERR04G19400, LPERR05G17920,
LPERR01G36560, LPERR04G02750, LPERR01G38050, LPERR06G23190, LPERR04G02960, LPERR01G28520, LPERR02G11580, LPERR09G04220, LPERR03G23630, LPERR12G00130, LPERR02G00280, LPERR06G15830, LPERR06G12840, LPERR11G17530, LPERR09G06640, LPERR01G12800, LPERR05G08490, LPERR04G21000, LPERR02G23370, LPERR03G23830, LPERR04G24510, LPERR08G07810, LPERR01G28670, LPERR09G02970, LPERR04G13730,
LPERR08G13180, LPERR01G09940, LPERR03G19120, LPERR03G35240, LPERR06G12580, LPERR08G02330, LPERR09G07420, LPERR10G01840, LPERR12G14800, LPERR06G23810, LPERR01G05130, LPERR10G02560, LPERR06G13340, LPERR07G00310, LPERR07G13990, LPERR01G34260, LPERR02G14390, LPERR01G35790, LPERR07G21190, LPERR05G10330, LPERR07G01670, LPERR04G04060, LPERR05G11730, LPERR05G21690, LPERR05G02690,
LPERR06G05950, MED11, LPERR07G22480, LPERR09G07840, LPERR01G11330, LPERR11G09890, LPERR05G19470, LPERR07G14410, LPERR03G15700, LPERR09G13720, LPERR03G35090, LPERR06G11050, LPERR05G04890, LPERR05G01190, LPERR09G10210, LPERR08G01340, LPERR07G07880, LPERR06G11670, LPERR07G19010, LPERR06G23760, LPERR04G10450, LPERR01G14630, LPERR02G15520, LPERR02G29160, LPERR05G17470,
LPERR03G21910, LPERR05G03360, LPERR11G12750, LPERR05G08430, LPERR10G11610, LPERR06G17110, LPERR11G15020, LPERR01G10200, LPERR06G17290, LPERR11G19030, LPERR01G17090, LPERR01G01990, LPERR11G14110, LPERR05G12330, LPERR09G09390, LPERR01G37710, LPERR07G15330, LPERR04G26250, LPERR06G20620, LPERR12G15160, LPERR05G20380, LPERR03G22330, LPERR04G07440, LPERR11G15910, LPERR08G19130,
LPERR02G24550, LPERR06G01490, LPERR01G08830, LPERR11G02000, LPERR11G14380, LPERR09G03530, LPERR06G09590, LPERR03G31290, LPERR01G17860, LPERR03G09660, LPERR05G04400, LPERR01G07990, LPERR01G20130, LPERR03G24530, LPERR05G18180, LPERR06G19810, LPERR11G11240, LPERR06G02450, LPERR12G07070, LPERR12G03090, LPERR02G22200, LPERR03G31170, LPERR01G18200, LPERR03G15130, LPERR06G00220,
LPERR06G13450, LPERR08G05330, LPERR01G37300, LPERR09G08690, LPERR10G07090, LPERR03G07660, LPERR07G09380, LPERR04G20240, LPERR05G19880, LPERR07G22440, EPlLPEG00000001801, LPERR03G14380, LPERR11G12450, LPERR09G10230, LPERR07G00910, LPERR05G01650, LPERR06G14430, LPERR02G13370, LPERR05G16590, LPERR01G04610, LPERR02G29460, LPERR12G13500, LPERR03G18590, LPERR03G08930, LPERR01G29240,
LPERR03G17410, LPERR07G15120, LPERR09G03340, LPERR03G10640, LPERR08G02480, LPERR10G07220, LPERR01G17970, LPERR02G19570, LPERR09G14470, LPERR03G14520, LPERR05G02460, LPERR07G08140, LPERR01G05710, LPERR10G03700, LPERR01G08500, LPERR01G17850, LPERR02G24780, LPERR06G01770, LPERR08G15220, LPERR08G20190, LPERR04G08440, LPERR07G24260, LPERR02G14230, LPERR05G06290, LPERR03G07190,
LPERR07G11260, LPERR03G08890, LPERR11G14730, LPERR01G11760, LPERR08G18270, LPERR08G14050, LPERR04G08360, LPERR03G02350, LPERR05G04200, LPERR08G13910, LPERR06G01840, LPERR01G04620, LPERR08G04350, EPlLPEG00000001365, LPERR02G17490, LPERR02G03150, LPERR11G15270, LPERR03G26780, LPERR03G34600, LPERR04G16970, LPERR07G05390, LPERR01G27760, LPERR08G15440, LPERR09G00940, LPERR07G21000,
LPERR11G18060, LPERR12G04540, LPERR06G03460, LPERR03G21130, LPERR07G12430, LPERR01G36850, LPERR01G36690, LPERR09G11750, LPERR02G15570, LPERR12G01710, COQ3, LPERR02G08030, LPERR03G35260, LPERR07G19750, LPERR09G04910, LPERR02G27580, LPERR02G16970, LPERR06G11550, EPlLPEG00000001216, LPERR02G20690, LPERR01G22710, LPERR10G07680, LPERR07G22460, LPERR01G37440, LPERR06G16560,
LPERR08G01730, LPERR01G27670, LPERR04G07950, LPERR11G09140, LPERR09G00650, LPERR04G17450, LPERR05G08690, LPERR10G02870, LPERR05G03080, LPERR02G28820, LPERR05G18270, LPERR06G05670, LPERR10G01640, LPERR03G05490, LPERR02G04830, LPERR03G10990, LPERR06G14400, LPERR01G36420, LPERR11G02490, LPERR01G19300, LPERR07G08270, LPERR12G02290, LPERR01G21430, LPERR01G08660, LPERR05G16620,
LPERR12G06720, LPERR02G31530, LPERR07G11020, LPERR06G18480, LPERR09G07160, LPERR01G01710, LPERR09G08540, LPERR03G13250, LPERR11G01110, LPERR11G11650, LPERR08G00910, LPERR05G22260, LPERR01G26000, LPERR03G13830, LPERR05G17170, LPERR01G13260, LPERR11G14990, LPERR06G17320, LPERR03G00640, LPERR01G17360, EPlLPEG00000001414, LPERR01G27480, LPERR12G03750, LPERR02G09320, LPERR07G16710,
LPERR01G09780, LPERR08G00930, LPERR07G03750, LPERR03G07380, LPERR06G13910, LPERR06G20690, LPERR06G05470, LPERR01G20730, LPERR07G12120, LPERR08G08340, LPERR07G02340, LPERR11G00050, LPERR04G23180, LPERR10G00840, LPERR01G16000, LPERR04G09750, LPERR12G05080, LPERR01G02160, LPERR10G07850, LPERR03G33300, LPERR11G08310, LPERR05G12100, LPERR04G24990, LPERR03G07770, LPERR01G09890,
LPERR01G19290, LPERR04G25160, LPERR08G19670, LPERR11G01430, LPERR07G04940, LPERR10G13120, LPERR02G00300, LPERR04G09550, LPERR03G03980, LPERR07G06340, LPERR03G29000, LPERR03G25830, LPERR07G22910, LPERR12G08590, LPERR02G15020, LPERR12G03780, LPERR01G14170, LPERR12G04260, LPERR10G09330, LPERR01G04830, LPERR10G11620, LPERR03G10670, LPERR03G15210, LPERR03G32430, LPERR04G06540,
LPERR10G00980, LPERR03G29220, LPERR07G19650, LPERR01G02640, LPERR03G02900, LPERR01G27790, LPERR09G05920, LPERR08G00680, LPERR01G26650, LPERR01G35560, LPERR07G08590, LPERR06G05240, LPERR10G07630, LPERR09G12660, LPERR02G18410, LPERR08G01580, LPERR07G01660, LPERR08G08840, LPERR07G08810, LPERR12G08610, LPERR10G05960, LPERR08G03170, LPERR10G09780, LPERR01G01410, LPERR07G07470,
LPERR01G06620, LPERR01G33790, LPERR07G17630, LPERR02G01630, LPERR02G01570, LPERR03G27310, LPERR07G06780, LPERR02G14140, LPERR08G13510, LPERR04G10300, LPERR05G12920, LPERR03G35400, LPERR02G08540, LPERR01G36410, LPERR08G00030, LPERR01G04310, LPERR06G18990, LPERR02G24150, LPERR05G17330, LPERR12G15660, LPERR05G16990, LPERR06G09170, LPERR01G09590, LPERR05G21540, LPERR01G29690,
LPERR01G01910, LPERR03G06450, LPERR03G15780, LPERR07G22070, LPERR07G15210, LPERR02G27680, LPERR11G09240, LPERR11G12370, LPERR03G31060, LPERR01G38440, LPERR08G04540, LPERR04G14580, LPERR06G15290, LPERR02G29060, LPERR10G09190, LPERR07G14730, LPERR12G12910, LPERR03G29930, LPERR07G15280, LPERR10G03260, LPERR09G04390, LPERR09G06530, LPERR12G04050, LPERR12G08950, LPERR05G21500,
LPERR07G03480, LPERR12G10670, LPERR01G38220, LPERR01G08360, LPERR05G04490, LPERR06G01570, LPERR08G10010, LPERR09G08330, LPERR04G10390, LPERR01G31290, LPERR04G10820, LPERR01G33880, LPERR10G12000, LPERR03G14630, LPERR07G10080, LPERR04G22810, LPERR10G03510, LPERR08G15110, LPERR05G08830, LPERR01G24130, LPERR04G02110, LPERR02G08960, LPERR11G05700, LPERR05G20010, LPERR08G17520,
LPERR06G23260, LPERR07G16650, LPERR07G15720, LPERR12G04490, LPERR01G11220, LPERR08G18160, LPERR06G02330, LPERR05G04540, LPERR12G03010, LPERR11G14230, LPERR12G03230, LPERR03G08380, LPERR12G02410, LPERR01G19180, LPERR02G04270, LPERR06G23510, LPERR05G05900, LPERR03G18180, LPERR10G04120, LPERR03G27740, LPERR02G24520, LPERR02G25040, LPERR11G04330, LPERR08G19380, LPERR07G00120,
LPERR02G04010, LPERR06G03360, LPERR12G12530, LPERR06G11700, LPERR02G00680, LPERR05G09130, LPERR02G12800, LPERR03G17220, LPERR06G21330, LPERR10G06150, LPERR05G18840, LPERR06G14820, LPERR08G09990, LPERR12G15800, LPERR01G20450, LPERR01G36570, LPERR03G07560, LPERR02G29740, LPERR04G23460, LPERR07G12000, LPERR09G07510, LPERR08G12220, LPERR02G13780, LPERR07G19570, LPERR11G05750,
LPERR04G10060, LPERR03G16030, LPERR11G11790, LPERR05G23910, LPERR01G28790, LPERR06G19610, LPERR06G14390, LPERR08G07470, LPERR04G02810, LPERR06G23360, LPERR02G22340, LPERR02G14060, LPERR09G01640, LPERR04G16560, LPERR12G04590, LPERR12G16570, LPERR01G03890, LPERR11G07750, LPERR09G01730, LPERR09G15400, LPERR04G25680, LPERR11G02230, LPERR06G13200, LPERR11G09100, LPERR10G06320,
LPERR05G10990, LPERR05G19050, LPERR10G05720, LPERR12G15900, LPERR06G10050, LPERR06G15600, LPERR07G02090, LPERR12G00400, LPERR01G11460, EPlLPEG00000000627, LPERR11G03070, LPERR01G23460, LPERR03G09980, LPERR01G13270, LPERR07G16770, LPERR03G06260, LPERR06G14460, LPERR09G01710, LPERR07G12690, LPERR08G05420, LPERR06G05490, LPERR01G18700, LPERR02G31940, LPERR10G13330, LPERR03G27370,
LPERR04G06330, LPERR01G18430, LPERR02G12010, LPERR08G00480, LPERR08G03310, LPERR04G09980, LPERR07G14830, LPERR06G21370, LPERR09G13280, LPERR01G01320, LPERR12G06070, LPERR02G31030, LPERR09G10090, LPERR12G11000, LPERR01G22570, LPERR01G05150, LPERR12G16740, LPERR01G35550, LPERR02G22720, LPERR02G03970, LPERR06G18800, LPERR01G16530, LPERR08G15970, LPERR08G19570, LPERR01G32100,
LPERR09G16390, LPERR06G13990, LPERR08G08590, LPERR10G07180, LPERR02G00590, LPERR11G15990, LPERR08G09320, LPERR10G13150, LPERR11G08930, LPERR01G27520, LPERR04G02630, LPERR06G15210, EPlLPEG00000001727, LPERR08G12560, LPERR05G10760, LPERR01G05990, LPERR01G27810, LPERR11G13090, LPERR08G00640, LPERR01G01590, LPERR05G17730, LPERR01G36360, LPERR03G01290, LPERR10G13660, LPERR10G13450,
LPERR03G34200, LPERR03G23820, LPERR08G02320, LPERR08G20510, LPERR09G15810, LPERR04G10480, LPERR01G32390, LPERR12G12920, LPERR04G21590, LPERR06G09070, LPERR11G00240, LPERR10G04490, LPERR04G13770, LPERR06G05750, LPERR07G06190, LPERR12G06130, LPERR01G07220, LPERR05G07950, LPERR05G21030, LPERR05G01640, LPERR04G10160, LPERR05G13130, LPERR07G18210, LPERR08G13900, LPERR02G20620,
LPERR06G09260, LPERR05G11340, LPERR02G21260, LPERR01G04890, LPERR03G17650, LPERR07G22880, LPERR10G12120, LPERR11G02020, LPERR09G03920, LPERR08G15540, LPERR03G07520, LPERR03G16510, LPERR05G04670, LPERR08G01010, LPERR10G12750, LPERR02G21450, LPERR08G16810, LPERR12G01970, LPERR06G20880, LPERR02G20560, LPERR01G10130, LPERR10G14240, LPERR08G12420, LPERR08G06810, LPERR06G17680,
LPERR10G08220, LPERR04G20350, LPERR11G13450, LPERR05G14820, LPERR11G03630, LPERR01G22860, LPERR03G17980, LPERR12G02620, LPERR10G07430, LPERR07G11100, LPERR02G01170, LPERR02G15450, LPERR12G04000, LPERR06G09060, LPERR06G22910, LPERR01G08580, LPERR09G10110, LPERR07G00100, LPERR01G02540, LPERR01G17140, LPERR09G11580, LPERR11G01750, LPERR03G25390, LPERR04G18690, LPERR05G09780,
LPERR11G16630, LPERR11G14300, LPERR08G07350, LPERR08G07180, LPERR09G14920, LPERR05G12060, LPERR08G00850, LPERR01G25440, LPERR03G07170, LPERR04G05060, LPERR06G06960, LPERR01G33660, LPERR01G09800, LPERR10G10640, LPERR11G08240, LPERR03G20120, LPERR10G12530, LPERR03G02060, LPERR03G11320, LPERR06G14880, EPlLPEG00000001643, LPERR03G28830, LPERR06G11660, LPERR09G12610, LPERR09G03060,
LPERR10G07350, LPERR09G01220, LPERR01G11560, LPERR05G19520, LPERR03G27970, LPERR12G13860, LPERR03G25850, LPERR01G39640, LPERR11G14290, LPERR01G17320, LPERR11G04140, LPERR03G29470, LPERR01G05890, LPERR10G02900, PFK, LPERR03G01740, LPERR09G13710, LPERR03G20210, LPERR04G24910, LPERR08G01700, LPERR04G13170, LPERR01G23360, LPERR07G06530, LPERR11G19620, LPERR07G10350,
LPERR09G12760, LPERR11G05450, LPERR02G31540, LPERR01G12490, LPERR11G05990, LPERR03G21670, LPERR02G08840, LPERR03G12170, LPERR03G20950, LPERR04G01470, LPERR12G04380, LPERR07G03330, LPERR08G06790, LPERR01G00650, LPERR01G15650, LPERR10G08350, LPERR01G38890, LPERR07G19990, LPERR04G00800, LPERR12G10060, LPERR02G27310, LPERR05G03590, LPERR03G29940, LPERR06G05720, LPERR01G39730,
LPERR01G24100, LPERR08G20470, LPERR10G00830, LPERR12G07920, LPERR02G28730, LPERR10G00630, LPERR11G13470, LPERR11G06890, LPERR02G02280, LPERR03G08760, LPERR04G14900, LPERR12G12720, LPERR05G11950, LPERR01G17720, LPERR03G08490, LPERR08G15940, LPERR01G33170, LPERR04G05550, LPERR12G13780, LPERR02G10210, LPERR06G20440, LPERR05G05980, LPERR01G26720, LPERR02G05190, LPERR06G10390,
LPERR02G05800, LPERR01G11480, LPERR04G23620, LPERR07G08620, LPERR02G29330, LPERR10G02590, LPERR04G07710, LPERR01G22560, LPERR02G15870, LPERR11G07370, LPERR07G05360, LPERR07G01100, LPERR06G20390, LPERR12G00510, LPERR06G07760, LPERR02G09220, LPERR02G12980, LPERR05G21870, LPERR04G17510, LPERR12G13830, LPERR06G04220, LPERR02G06960, LPERR12G13670, LPERR05G09820, LPERR06G05210,
LPERR07G01390, LPERR05G17000, LPERR10G01630, LPERR02G24590, LPERR11G19000, LPERR08G13480, LPERR01G06220, LPERR03G02810, LPERR10G12850, LPERR07G17640, LPERR01G16180, LPERR10G07120, LPERR02G13070, LPERR03G19300, LPERR02G11450, LPERR03G29010, LPERR11G13550, LPERR11G09600, LPERR08G06100, LPERR12G12970, LPERR02G16310, LPERR05G13800, LPERR07G03000, LPERR02G01310, LPERR08G08520,
LPERR09G07880, LPERR08G04260, LPERR06G02990, LPERR12G16830, LPERR05G00060, LPERR05G15320, LPERR03G34720, LPERR08G12160, LPERR02G04360, LPERR02G02530, LPERR08G07620, EPlLPEG00000001790, LPERR04G21930, LPERR01G22280, LPERR07G11990, LPERR04G05190, LPERR07G20550, LPERR04G15400, LPERR05G17880, LPERR05G13090, LPERR07G00080, LPERR05G03290, LPERR08G06130, LPERR12G09180, LPERR09G16470,
LPERR04G04030, LPERR01G35810, LPERR09G01840, LPERR10G06430, LPERR08G07120, LPERR11G04400, LPERR01G31440, LPERR03G05670, LPERR08G06240, LPERR06G08300, LPERR04G14290, LPERR08G12350, LPERR11G07870, LPERR08G20610, LPERR05G19340, LPERR06G23610, LPERR11G16780, LPERR02G30100, LPERR08G06280, LPERR07G08350, LPERR10G06710, LPERR12G06850, LPERR06G02670, LPERR07G15690, LPERR12G02810,
LPERR02G20910, LPERR03G16390, LPERR06G12550, LPERR01G31890, LPERR12G04870, LPERR07G09490, LPERR08G15370, LPERR01G10280, LPERR02G16950, LPERR02G10170, LPERR04G12680, LPERR04G16790, LPERR01G12200, LPERR01G12910, LPERR09G07800, LPERR12G15380, LPERR05G07900, LPERR02G13920, LPERR10G11730, LPERR01G05420, LPERR02G30980, LPERR09G10780, LPERR08G09740, LPERR02G31220, LPERR05G16390,
LPERR02G14220, LPERR09G01660, LPERR07G18020, LPERR03G05580, LPERR06G14290, LPERR03G33460, LPERR01G19100, LPERR11G05270, LPERR04G07170, LPERR05G13770, LPERR02G26520, LPERR03G33020, LPERR05G00520, LPERR04G22020, LPERR04G22990, LPERR11G09410, LPERR01G19560, LPERR07G07980, LPERR03G28540, LPERR04G13630, LPERR09G15920, LPERR04G24470, LPERR05G15830, LPERR02G23130, LPERR08G04610,
LPERR11G05610, LPERR01G17560, LPERR10G11020, LPERR07G12600, LPERR01G23620, LPERR12G09840, LPERR12G16470, LPERR05G08660, LPERR05G02210, LPERR11G13020, LPERR02G11240, LPERR09G09270, LPERR04G13070, LPERR01G37690, LPERR09G09410, LPERR06G06070, LPERR08G14880, LPERR01G37260, LPERR02G26080, LPERR03G30470, LPERR02G09480, LPERR04G17240, LPERR04G20970, LPERR08G10280, LPERR03G34500,
LPERR06G22180, LPERR04G24850, LPERR04G04700, LPERR12G14320, LPERR11G04150, LPERR01G23430, LPERR06G11280, LPERR12G01210, LPERR06G11810, LPERR03G11240, LPERR01G03190, LPERR03G02230, LPERR07G09350, LPERR02G21050, LPERR10G08960, LPERR02G26400, LPERR10G08010, LPERR03G07230, LPERR12G15340, LPERR03G22080, LPERR06G16400, LPERR10G11540, LPERR11G13610, LPERR01G34520, LPERR06G18250,
LPERR10G15070, LPERR03G32670, LPERR11G14210, LPERR01G27890, LPERR06G02290, LPERR10G09350, LPERR10G07910, LPERR12G15480, LPERR06G04640, LPERR07G13160, LPERR06G13560, LPERR03G17590, LPERR06G13980, LPERR04G07520, LPERR03G15380, EPlLPEG00000001343, LPERR02G28860, NCS6, LPERR05G00860, LPERR12G08580, LPERR03G31360, LPERR02G17340, LPERR10G06070, LPERR02G13190, LPERR04G09790,
LPERR07G04110, LPERR01G00510, LPERR02G16080, LPERR08G08910, LPERR05G21980, LPERR05G01770, LPERR02G29700, LPERR04G17660, LPERR12G03800, LPERR11G02120, LPERR03G34970, LPERR06G00070, LPERR05G19240, LPERR12G09090, LPERR01G00370, LPERR05G20150, LPERR12G15640, LPERR02G28030, LPERR01G28870, LPERR02G06630, LPERR04G23540, LPERR11G16220, LPERR08G20600, LPERR01G14340, LPERR05G07630,
LPERR10G08060, LPERR03G16450, LPERR01G33860, LPERR06G20790, LPERR11G08420, LPERR12G12030, LPERR04G09040, EPlLPEG00000000809, LPERR06G17720, LPERR04G10170, LPERR01G22920, LPERR01G14580, LPERR11G05730, LPERR03G01890, LPERR09G01960, LPERR03G26660, LPERR06G13060, LPERR01G12840, LPERR09G15410, LPERR01G39280, LPERR03G13970, LPERR11G11950, LPERR07G01940, LPERR09G13730, LPERR02G02770,
LPERR09G13250, LPERR10G10530, EPlLPEG00000001536, LPERR04G24600, LPERR06G11610, LPERR03G09610, LPERR02G16640, LPERR06G08310, LPERR04G08270, LPERR01G30160, LPERR03G01470, LPERR01G27690, LPERR01G01490, LPERR01G14840, LPERR12G10170, LPERR02G02430, LPERR01G39700, LPERR05G02840, LPERR11G05570, LPERR06G17070, LPERR12G02490, LPERR09G08160, LPERR12G16140, LPERR02G00470, LPERR06G03330,
LPERR03G30230, LPERR11G14940, LPERR09G15240, LPERR09G01830, LPERR06G01160, LPERR12G13800, LPERR07G16170, LPERR02G29180, LPERR02G28770, LPERR03G28840, LPERR08G12060, LPERR07G13220, LPERR11G12290, LPERR10G11060, LPERR01G31640, LPERR12G03430, LPERR06G01360, LPERR04G12900, LPERR12G14170, LPERR01G06050, LPERR02G00500, LPERR01G32150, LPERR01G15970, LPERR11G06450, LPERR06G17370,
LPERR03G01160, LPERR03G25700, LPERR10G10850, LPERR03G09800, LPERR05G10370, LPERR03G05840, LPERR07G02360, LPERR02G31270, LPERR03G16570, LPERR02G17400, LPERR10G00750, LPERR02G22440, LPERR10G13630, LPERR01G02490, LPERR08G12510, LPERR08G02280, LPERR11G15680, LPERR07G10980, LPERR02G24750, LPERR11G06390, LPERR10G00700, LPERR08G18770, LPERR11G05280, LPERR01G08110, LPERR03G11980,
LPERR12G07960, EPlLPEG00000001310, LPERR07G11490, LPERR12G09200, LPERR10G05330, LPERR04G09680, MED6, LPERR04G03470, LPERR01G35080, LPERR07G01040, EPlLPEG00000001698, LPERR05G00710, LPERR04G02700, LPERR11G17450, LPERR08G06640, LPERR11G02880, LPERR10G11980, LPERR03G26480, LPERR11G14830, LPERR06G20370, LPERR12G14350, LPERR04G02490, LPERR08G01110, LPERR09G11150, LPERR03G19000,
LPERR09G01460, LPERR03G31620, LPERR03G02440, LPERR11G16680, LPERR07G23070, LPERR09G05080, LPERR04G25770, LPERR05G12540, LPERR09G08130, LPERR06G02010, LPERR12G03570, LPERR01G05940, LPERR05G02300, LPERR07G00760, LPERR07G13210, LPERR01G36620, LPERR12G08620, LPERR08G06060, LPERR01G19680, LPERR08G12070, LPERR05G06980, LPERR06G22140, LPERR09G08380, LPERR03G04330, LPERR01G27190,
LPERR03G25100, LPERR01G11770, LPERR02G00690, LPERR02G30300, LPERR08G10020, LPERR04G25520, LPERR09G02770, LPERR01G37680, LPERR06G21890, LPERR11G17190, LPERR07G05840, LPERR04G10200, LPERR11G15550, LPERR12G15940, LPERR03G27490, LPERR05G22840, LPERR08G05050, LPERR01G01720, LPERR01G20220, LPERR05G01680, EPlLPEG00000001307, LPERR01G19170, LPERR09G07290, LPERR01G24890, LPERR03G32780,
LPERR04G15270, LPERR09G01190, LPERR04G20590, LPERR05G23140, LPERR10G09710, LPERR10G08110, LPERR01G15430, LPERR11G08630, LPERR08G17720, LPERR05G01000, LPERR08G11820, LPERR08G04910, LPERR10G13750, LPERR02G21610, LPERR10G10730, LPERR03G24240, LPERR06G07250, LPERR02G07870, LPERR12G15650, LPERR11G03450, LPERR11G20540, LPERR08G14480, LPERR01G30620, LPERR03G21250, LPERR01G01700,
LPERR07G20990, LPERR08G07200, LPERR01G23210, LPERR01G16890, LPERR09G02140, LPERR04G13880, LPERR01G28940, LPERR08G13770, LPERR01G17740, LPERR05G04850, LPERR07G00370, LPERR08G13300, LPERR07G07630, LPERR01G32260, LPERR10G10480, LPERR01G24710, LPERR07G18320, LPERR01G38820, LPERR09G06500, LPERR06G00950, LPERR04G08770, LPERR09G03110, LPERR01G34830, LPERR04G08380, LPERR04G23080,
LPERR09G11850, LPERR07G00820, LPERR03G15140, LPERR04G04540, LPERR11G13120, LPERR03G13530, LPERR03G26380, LPERR10G06260, LPERR09G15020, LPERR05G16240, LPERR03G32130, LPERR06G06320, LPERR01G22730, LPERR03G21020, LPERR01G08140, LPERR08G02140, LPERR03G24960, LPERR11G03490, LPERR05G23160, LPERR10G13950, LPERR05G22040, LPERR05G08300, LPERR11G04050, LPERR05G03000, LPERR02G26000,
LPERR02G19500, LPERR03G06170, LPERR07G20010, LPERR11G02720, LPERR01G33970, LPERR09G15820, LPERR02G31750, LPERR10G08040, LPERR07G17990, LPERR03G24820, LPERR05G13390, LPERR07G10040, LPERR05G02750, LPERR06G10740, LPERR10G03060, LPERR05G10440, LPERR11G16380, LPERR03G34560, LPERR02G31310, LPERR02G30730, LPERR01G36120, LPERR01G14320, LPERR03G31090, LPERR05G01990, LPERR03G27430,
LPERR06G23350, LPERR09G01980, LPERR12G03130, LPERR07G04960, LPERR07G08980, LPERR05G19540, LPERR04G20220, LPERR10G12840, LPERR04G17670, LPERR11G14650, LPERR04G12830, LPERR05G04410, LPERR01G37020, LPERR04G14690, LPERR02G31770, LPERR12G11090, LPERR04G20430, LPERR03G22090, LPERR08G20210, LPERR10G04930, LPERR07G00540, LPERR01G02500, LPERR08G09600, LPERR06G05200, LPERR07G23700,
LPERR02G29670, LPERR09G01690, LPERR02G18720, LPERR01G34920, LPERR11G11780, LPERR12G04430, LPERR08G12920, LPERR12G05710, LPERR11G15480, LPERR02G12640, LPERR01G18240, LPERR02G31440, LPERR07G05740, LPERR02G05270, LPERR10G09500, LPERR02G10260, LPERR07G05160, LPERR02G19850, LPERR07G13810, LPERR05G19270, LPERR04G17100, LPERR01G16630, LPERR08G20790, LPERR02G04430, LPERR10G11100,
LPERR06G01110, LPERR07G20540, LPERR06G03590, LPERR04G00210, LPERR07G00110, LPERR07G23960, LPERR03G23550, LPERR07G06110, LPERR08G13720, LPERR05G10390, LPERR07G12080, LPERR01G05640, LPERR04G08760, LPERR06G01190, LPERR06G03740, LPERR04G17860, LPERR03G05280, LPERR07G05550, LPERR10G09840, LPERR07G04620, LPERR02G05180, LPERR05G15840, LPERR01G08680, LPERR07G19190, LPERR12G05500,
LPERR07G20200, LPERR03G23660, LPERR12G07780, LPERR01G10050, LPERR02G23860, LPERR05G00150, LPERR03G04340, LPERR01G39260, LPERR08G04340, LPERR02G29580, LPERR07G16390, LPERR10G11300, LPERR03G30960, LPERR12G08290, LPERR05G05890, LPERR03G12230, LPERR07G13770, LPERR07G18690, LPERR04G06140, LPERR12G01220, LPERR03G27950, LPERR11G02850, LPERR01G39190, LPERR03G25210, LPERR07G10710,
LPERR12G16230, LPERR02G25100, LPERR11G11450, LPERR01G02080, LPERR05G19090, LPERR05G20710, LPERR01G31090, LPERR05G04440, LPERR01G14900, LPERR10G03170, LPERR01G38580, LPERR01G06580, LPERR03G17140, LPERR03G26030, LPERR07G17280, LPERR07G20520, LPERR01G17990, LPERR04G02590, LPERR02G05050, LPERR08G00580, LPERR08G05170, LPERR01G31790, LPERR03G22950, LPERR11G03400, LPERR09G03750,
LPERR05G23150, LPERR06G14720, LPERR12G01350, LPERR02G14980, LPERR02G19060, LPERR07G04640, LPERR05G06450, LPERR09G12930, LPERR08G13290, LPERR02G04390, LPERR03G34990, LPERR03G32770, LPERR01G19420, LPERR09G12700, LPERR09G07560, LPERR10G04440, LPERR06G03180, EPlLPEG00000000968, LPERR01G36160, LPERR09G03070, LPERR12G12730, LPERR06G18940, LPERR02G14490, LPERR04G23000, LPERR02G31860,
LPERR06G08540, LPERR07G10030, LPERR08G08030, LPERR05G05840, LPERR11G12380, LPERR04G22350, LPERR04G21260, LPERR03G16740, LPERR02G02920, LPERR09G03820, LPERR11G00740, LPERR12G04170, LPERR08G17890, LPERR12G00930, LPERR09G05530, LPERR03G30290, LPERR02G14900, LPERR01G30910, LPERR01G30780, LPERR06G17790, LPERR07G21110, LPERR01G12340, LPERR01G36480, LPERR04G26090, LPERR07G15850,
LPERR02G05480, LPERR05G08610, LPERR02G15760, LPERR03G21560, LPERR07G20880, LPERR07G23500, LPERR12G04330, LPERR02G28220, LPERR11G00320, LPERR10G11720, LPERR08G12590, LPERR07G21210, LPERR08G04190, LPERR05G12630, LPERR07G07500, LPERR01G01730, LPERR03G32630, LPERR03G18970, LPERR02G28900, LPERR09G11000, LPERR06G11980, LPERR12G13840, LPERR12G15330, LPERR05G10470, LPERR01G17730,
LPERR06G07900, LPERR02G16230, LPERR06G07400, LPERR07G04930, LPERR01G21500, LPERR05G21070, LPERR01G36140, LPERR06G18840, LPERR03G29440, LPERR10G11000, LPERR06G15150, LPERR08G10950, LPERR12G16850, LPERR05G18220, LPERR11G17420, LPERR12G06280, LPERR03G24290, LPERR07G19480, LPERR09G01970, LPERR12G04610, LPERR12G15020, LPERR03G25020, LPERR01G11080, LPERR03G34230, LPERR06G07100,
EPlLPEG00000000322, LPERR10G05320, LPERR06G21800, LPERR06G22570, LPERR10G08900, LPERR12G02780, LPERR04G07260, LPERR01G36200, LPERR10G04300, LPERR06G19210, LPERR05G08980, LPERR12G10420, LPERR04G11700, LPERR02G25610, LPERR04G22680, LPERR11G05150, LPERR03G15230, LPERR02G03240, LPERR12G04770, LPERR03G21500, LPERR10G12920, LPERR02G28550, LPERR10G11960, LPERR05G18260, LPERR05G20600,
LPERR07G13920, LPERR11G01700, LPERR01G11360, LPERR06G22440, LPERR05G09090, LPERR07G13830, LPERR03G23410, LPERR04G19240, LPERR12G00090, LPERR04G13420, LPERR07G06230, LPERR03G31210, LPERR07G12610, LPERR06G12530, LPERR09G15850, LPERR05G18290, LPERR10G10220, LPERR06G08000, LPERR06G22240, LPERR09G11270, LPERR06G00080, LPERR01G10490, LPERR01G18260, LPERR12G16960, LPERR05G15510,
LPERR07G00140, LPERR07G09390, LPERR09G13140, LPERR07G02970, LPERR08G04970, LPERR04G03460, LPERR11G05590, LPERR07G14710, LPERR12G01020, LPERR11G13150, LPERR12G11320, LPERR03G14040, LPERR08G03000, LPERR11G19010, LPERR08G05400, LPERR01G34400, LPERR02G14130, LPERR08G13280, LPERR06G15610, LPERR11G15940, LPERR08G11840, LPERR04G11240, LPERR06G21100, LPERR06G22580, LPERR01G18670,
LPERR12G05280, LPERR08G08310, LPERR11G17830, LPERR07G09230, LPERR10G14020, LPERR03G31040, LPERR06G21570, LPERR07G15000, LPERR05G17150, LPERR05G17490, LPERR02G07710, LPERR01G29340, LPERR03G25220, LPERR05G02200, LPERR12G14900, LPERR06G00270, LPERR02G07150, LPERR08G11600, LPERR08G09360, LPERR07G07600, LPERR05G14250, LPERR03G31230, LPERR05G19030, LPERR09G07730, LPERR08G00800,
LPERR12G05750, LPERR05G21760, LPERR06G08450, LPERR07G20280, LPERR05G18250, LPERR09G13600, LPERR04G22340, LPERR04G26210, LPERR09G14560, LPERR05G07400, LPERR01G28460, LPERR03G05320, LPERR01G23720, LPERR05G12050, LPERR01G39150, LPERR07G23400, LPERR07G22620, LPERR05G12400, LPERR08G11640, LPERR03G34260, LPERR11G04540, LPERR01G10290, LPERR01G31160, LPERR07G04000, LPERR01G07710,
LPERR01G38450, LPERR09G09870, LPERR09G06020, LPERR07G07660, LPERR09G12590, LPERR07G18780, LPERR09G15790, LPERR02G14580, LPERR06G17550, LPERR11G19960, LPERR03G21950, LPERR08G04420, LPERR03G02570, LPERR06G14850, LPERR06G07090, LPERR09G13570, LPERR02G24080, LPERR12G15070, LPERR03G28080, LPERR06G11180, LPERR03G25500, LPERR06G15780, LPERR09G01420, LPERR07G11420, LPERR10G05540,
LPERR11G06850, LPERR04G04740, LPERR03G22790, LPERR12G15690, LPERR03G20870, LPERR02G13460, LPERR01G05020, LPERR09G11440, LPERR01G20750, LPERR09G03770, LPERR06G00140, LPERR04G10550, LPERR06G09780, LPERR02G12220, LPERR07G04330, LPERR04G21790, LPERR04G17390, LPERR07G09850, LPERR02G15130, LPERR08G10880, LPERR11G06710, LPERR02G09910, LPERR07G10500, LPERR02G09410, LPERR03G05960,
LPERR08G11730, LPERR04G12490, LPERR03G00400, LPERR01G35480, LPERR07G06880, LPERR04G24270, LPERR01G36440, LPERR02G09370, LPERR09G12580, LPERR06G12100, LPERR12G16610, LPERR07G18570, LPERR11G05660, LPERR03G25570, LPERR02G02060, LPERR08G06320, LPERR06G21880, LPERR02G25680, LPERR01G31800, LPERR02G19160, LPERR12G00290, LPERR08G06520, LPERR06G05220, LPERR10G15500, LPERR01G29120,
LPERR09G06790, LPERR07G06480, LPERR07G08570, LPERR04G05130, LPERR03G34810, LPERR04G21060, LPERR06G06200, LPERR07G10450, LPERR02G07100, LPERR07G19920, LPERR08G11430, LPERR11G03390, LPERR06G17830, LPERR09G09460, LPERR02G28040, LPERR12G07090, LPERR03G01560, LPERR02G09340, LPERR06G03150, EPlLPEG00000001264, LPERR08G03370, LPERR07G06680, LPERR01G05410, LPERR08G11710, LPERR10G03160,
LPERR02G25590, LPERR02G27960, LPERR07G20000, LPERR07G10390, LPERR11G17950, LPERR11G11860, LPERR08G14110, LPERR05G09680, LPERR08G18140, LPERR04G03680, LPERR07G00830, LPERR06G11870, LPERR03G09040, LPERR05G18480, LPERR08G00770, LPERR02G10270, LPERR01G20870, EPlLPEG00000001569, LPERR04G19040, LPERR05G19640, LPERR11G07920, LPERR04G24080, LPERR01G07730, LPERR02G01780, EPlLPEG00000000258
